Prostaglandin biosynthesis in Cucurbita maxima

Class: Lipid metabolism. Proteins placed by automatic annotation (unreviewed entries).

Member: prostaglandin-E synthase (EC 5.3.99.3). Genes: LOC111485692 (A0A6J1JMB5), LOC111496273 (A0A6J1KNY1)
  prostaglandin H2 = prostaglandin E2 [RHEA:12893]
  prostaglandin H2 = (12S)-hydroxy-(5Z,8E,10E)-heptadecatrienoate + malonaldehyde [RHEA:48644]
